One subsystem of 2780086.3 (emmamglass/ProbioticsAndWomensHealth), a genome-scale metabolic model of Sandaracinobacteroides hominis: 9 reactions and 14 genes.
The model file names no subsystems; reactions are grouped by the subsystem or pathway that their identifiers have in BiGG, VMH, KEGG or MetaCyc, so a group may be only a fragment of its pathway.
Identifiers like now:GBF35_11770 are KEGG genes, often of other species, which seem to stand in for this genome's matching genes.

reaction | equation | compartment | EC | gene rule | PMID
D-Glucoside glucohydrolase | D-Glucoside + H2O ⇌ ROH + D-Glucose | cytosol | 3.2.1.21 | now:GBF35_11770 or sphq:BWQ93_10735 or mfol:DXT68_14260 or salh:HMF8227_00894 or noa:BKM31_32915 or lxy:O159_27230 | -
Cellobiose Glucohydrolase | CELB + H2O ⇌ 2 beta-D-Glucose | cytosol | 3.2.1.21 | now:GBF35_11770 or sphq:BWQ93_10735 or mfol:DXT68_14260 or salh:HMF8227_00894 or noa:BKM31_32915 or lxy:O159_27230 | -
Cellobiose:Phosphate Alpha-D-Glucosyltransferase | Glucose-1-phosphate + beta-D-Glucose → beta-Cellobiose + Phosphate | cytosol | 2.4.1.20 | pkc:PKB_5472 | -
maltose glucohydrolase | Maltose + H2O ⇌ 2 ALPHA-D-GLUCOSE | cytosol | 3.2.1.20 | gwc:GWCH70_0704 or splm:BXU08_16220 | -
R06088 | H2O + Sucrose ⇌ ALPHA-D-GLUCOSE + FRUCTOSE | cytosol | 3.2.1.20, 3.2.1.26, 3.2.1.48 | gwc:GWCH70_0704 or splm:BXU08_16220 | -
Hexokinase | FRUCTOSE + ATP ⇌ ADP + H+ + 6-O-phosphonato-beta-D-fructofuranose | cytosol | 2.7.1.1, 2.7.1.4 | bme:BMEI1779 | -
UDP glucuronic epimerase | UDPglucuronate ⇌ UDPgalacturonate | cytosol | 5.1.3.6 | deo:CAY53_10930 or sphm:G432_07445 | -
R06228 | Trehalose 6-phosphate + H2O ⇌ TRHL + Phosphate | cytosol | 3.1.3.12 | sphm:G432_06385 | -
beta-D-Glucose 1-phosphate 1,6-phosphomutase | beta-D-Glucose 1-phosphate ⇌ beta-D-Glucose 6-phosphate | cytosol | 5.4.2.6 | metu:GNH96_04160 | -

Genes: now:GBF35_11770, sphq:BWQ93_10735, mfol:DXT68_14260, salh:HMF8227_00894, noa:BKM31_32915, lxy:O159_27230, bme:BMEI1779, pkc:PKB_5472, gwc:GWCH70_0704, splm:BXU08_16220, deo:CAY53_10930, sphm:G432_07445, sphm:G432_06385, metu:GNH96_04160

Subsystem: Starch and sucrose metabolism